A KEGG organism pathway
Organism: Corynebacterium ammoniagenes (Prokaryotes > Bacteria > Actinomycetota > Corynebacterium)
Derived from the reference map by orthology, which does not show that the pathway is active here.

Reaction sequence 1:
1) D-Glucose 1-phosphate => dTDP-glucose. dTTP + D-Glucose 1-phosphate <=> Diphosphate + dTDP-glucose (R02328, EC 2.7.7.24). Catalysed by glucose-1-phosphate thymidylyltransferase: CAMM_01790.
2) dTDP-glucose => dTDP-4-oxo-6-deoxy-D-glucose. dTDP-glucose <=> dTDP-4-oxo-6-deoxy-D-glucose + H2O (R06513, EC 4.2.1.46). Catalysed by dTDP-glucose 4,6-dehydratase: CAMM_01800.
3) dTDP-4-oxo-6-deoxy-D-glucose <=> dTDP-4-dehydro-beta-L-rhamnose (R06514, EC 5.1.3.13). Catalysed by dTDP-4-dehydrorhamnose 3,5-epimerase/reductase: CAMM_01795.
4) dTDP-4-dehydro-beta-L-rhamnose => dTDP-L-rhamnose. dTDP-L-rhamnose + NADP+ <=> dTDP-4-dehydro-beta-L-rhamnose + NADPH + H+ (R02777, EC 1.1.1.133). Catalysed by dTDP-4-dehydrorhamnose 3,5-epimerase/reductase: CAMM_01795.

Name of this pathway: Polyketide sugar unit biosynthesis - Corynebacterium ammoniagenes
KEGG pathway camg00523
Class: Metabolism > Metabolism of terpenoids and polyketides

Modules complete in this genome:
* dTDP-L-Rha biosynthesis, Glc-1P => dTDP-L-Rha (M00793)
